Organism: Coffea canephora
Source: MapMan bin assignment (PLAZA 5.0)

Genes assigned to this bin (2):
- Cc04_g09170
- Cc07_g12200

MapMan bin: Vesicle trafficking > post-Golgi trafficking > vesicle tethering > TRAPP-III-complex-specific components > component TRAPPC11
Identifier: 22.3.4.7.2
Parent bin: Vesicle trafficking > post-Golgi trafficking > vesicle tethering > TRAPP-III-complex-specific components
